ABC transporters - Diaphorobacter nitroreducens
KEGG pathway dpy02010
Organism: Diaphorobacter nitroreducens (Prokaryotes > Bacteria > Betaproteobacteria > Diaphorobacter)
The steps and any description are KEGG's general ones. This genome's genes are matched to them by orthology.
Class: Environmental Information Processing > Membrane transport

The ATP-binding cassette (ABC) transporters form one of the largest known protein families, and are widespread in bacteria, archaea, and eukaryotes. They couple ATP hydrolysis to active transport of a wide variety of substrates such as ions, sugars, lipids, sterols, peptides, proteins, and drugs. The structure of a prokaryotic ABC transporter usually consists of three components; typically two integral membrane proteins each having six transmembrane segments, two peripheral proteins that bind and hydrolyze ATP, and a periplasmic (or lipoprotein) substrate-binding protein. Many of the genes for the three components form operons as in fact observed in many bacterial and archaeal genomes. On the other hand, in a typical eukaryotic ABC transporter, the membrane spanning protein and the ATP-binding protein are fused, forming a multi-domain protein with the membrane-spanning domain (MSD) and the nucleotide-binding domain (NBD).

Interactions and regulation (reference wiring, genes placed by orthology):
- Sulfate/Thiosulfate is linked to the complex of BA022_06425 [cysA] + BA022_06430 [cysW] + BA022_06435 [cysU] + BA022_06440 [cysP] (relation type not given).
- Orthophosphate is linked to the complex of BA022_06600 [pstB] + BA022_06605 [pstA] + BA022_06610 [pstC] + BA022_18360 [pstS]/BA022_06615 [pstS] (relation type not given).
- Tungstate is linked to the complex of BA022_01330 [tupC] + BA022_01325 [tupB] + BA022_01335 [tupA] (relation type not given).
- Nitrate/Nitrite/Cyanate is linked to the complex of BA022_02085 [nrtC] + BA022_02090 [nrtB] + BA022_02095 [nrtA] (relation type not given).
- Orthophosphoric monoester is linked to the complex of BA022_03145 [phnC] + BA022_03140 [phnE] + BA022_03150 [phnD] (relation type not given).
- Lipopolysaccharide is linked to the complex of BA022_12130 [wzt] + BA022_12135 [wzm] (relation type not given).
- Alkanesulfonate is linked to the complex of BA022_12360 [ssuB] + BA022_12355 [ssuC] + BA022_12365 [ssuA] (relation type not given).
- L-Glutamate/L-Aspartate is linked to the complex of BA022_11915 [gltL] + BA022_11925 [gltJ] + BA022_11920 [gltK] + BA022_11930 [gltI] (relation type not given).
- Lipo-oligosaccharide is linked to the complex of BA022_12500 [nodI] + BA022_12505 [nodJ] (relation type not given).
- Fe3+ is linked to the complex of BA022_17910 [afuC] + BA022_17915 [afuB] + BA022_02685 [afuA] (relation type not given).
- Molybdate is linked to the complex of BA022_01345 [modC] + BA022_01350 [modB]/BA022_04270 [modB] + BA022_01355 [modA]/BA022_04265 [modA]/BA022_01340 [modA] (relation type not given).
- Lipoprotein is linked to the complex of BA022_18570 [lolD] + BA022_18565 [lolC_E_F] (relation type not given).
- Lipopolysaccharide is linked to the complex of BA022_13220 [lptB] + BA022_05480 [lptG] + BA022_05475 [lptF] (relation type not given).
- Betaine/Choline/L-Proline is linked to the complex of BA022_09890 [proV] + BA022_09895 [proW] + BA022_09900 [proX] (relation type not given).
- L-Valine/L-Leucine/L-Isoleucine is linked to the complex of livF group (livF, BA022_01370 [livF], BA022_00200 [livF], BA022_12635 [livF], BA022_14060 [livF], BA022_15090 [livF], BA022_02910 [livF], BA022_03110 [livF]) + BA022_00725 [livG] group (BA022_00725 [livG], BA022_01365 [livG], BA022_00195 [livG], BA022_02905 [livG], BA022_03105 [livG], BA022_12615 [livG], BA022_14065 [livG], BA022_15095 [livG]) + BA022_00730 [livM] group (BA022_00730 [livM], BA022_01390 [livM], BA022_00190 [livM], BA022_12625 [livM], BA022_15100 [livM], BA022_02920 [livM], BA022_03100 [livM]) + BA022_00735 [livH] group (BA022_00735 [livH], BA022_01385 [livH], BA022_00185 [livH], BA022_02915 [livH], BA022_03095 [livH], BA022_12620 [livH], BA022_14070 [livH], BA022_15105 [livH]) + BA022_00740 [livK] group (BA022_00740 [livK], BA022_01375 [livK], BA022_01380 [livK], BA022_02150 [livK], BA022_02895 [livK], BA022_03090 [livK], BA022_05455 [livK], BA022_12630 [livK], BA022_14075 [livK], BA022_14485 [livK], BA022_15110 [livK], BA022_16765 [livK], BA022_02105 [livK]) (relation type not given).
- D-Methionine is linked to the complex of BA022_06475 [metN] + BA022_06470 [metI] + BA022_01165 [metQ]/BA022_06460 [metQ] (relation type not given).
- Phospholipid is linked to the complex of BA022_11150 [mlaF]/BA022_13675 [mlaF] + BA022_07700 [mlaE]/BA022_11145 [mlaE]/BA022_13680 [mlaE] + BA022_11130 [mlaC] + BA022_07695 [mlaD]/BA022_11140 [mlaD]/BA022_13670 [mlaD] + BA022_11125 [mlaB] (relation type not given).
- Adenosine/Inosine/Uridine is linked to the complex of BA022_01485 [bmpA]/BA022_01490 [bmpA] + BA022_01480 [nupC] + BA022_01470 [nupA] + BA022_01475 [nupB] (relation type not given).
- Biotin is linked to the complex of BA022_06350 [bioN] + BA022_06355 [bioM] + BA022_06345 [bioY] (relation type not given).
- Biotin is linked to BA022_06345 [bioY] (relation type not given).
- sn-Glycerol 3-phosphate is linked to the complex of ugpC/BA022_00450 [ugpC] + BA022_00465 [ugpE]/BA022_10780 [ugpE] + BA022_00460 [ugpA]/BA022_10775 [ugpA] + BA022_00455 [ugpB]/BA022_10770 [ugpB] (relation type not given).
- Glycerol is linked to the complex of BA022_13030 [glpS] + BA022_13015 [glpQ] + BA022_13020 [glpP] + BA022_13005 [glpV] + BA022_13025 [glpT] (relation type not given).

Genes:
- BA022_06440: thiosulfate transporter subunit [K02048]
- BA022_03620: sulfate transporter subunit [K23163]
- BA022_06435: sulfate ABC transporter permease subunit CysT [K02046]
- BA022_06430: sulfate ABC transporter permease subunit CysW [K02047]
- BA022_06425: sulfate ABC transporter ATP-binding protein [K02045; EC 7.3.2.3]
- BA022_01335: tungsten ABC transporter substrate-binding protein [K05772]
- BA022_01325: ABC transporter permease [K05773]
- BA022_01330: phosphate ABC transporter ATP-binding protein [K06857; EC 7.3.2.6]
- BA022_02095: nitrate transporter [K15576]
- BA022_02090: nitrate ABC transporter, permease protein [K15577]
- BA022_02085: nitrate ABC transporter ATP-binding protein [K15578; EC 7.3.2.4]
- BA022_12365: nitrate ABC transporter substrate-binding protein [K15553]
- BA022_12355: ABC transporter permease [K15554]
- BA022_12360: ABC transporter [K15555; EC 7.6.2.14]
- BA022_01355: molybdate ABC transporter substrate-binding protein [K02020]
- BA022_04265: molybdate ABC transporter substrate-binding protein [K02020]
- BA022_01340: molybdate ABC transporter substrate-binding protein [K02020]
- BA022_01350: molybdenum ABC transporter permease subunit [K02018]
- BA022_04270: molybdenum ABC transporter permease subunit [K02018]
- BA022_01345: molybdenum ABC transporter ATP-binding protein [K02017; EC 7.3.2.5]
- BA022_02685: Fe(3+) ABC transporter substrate-binding protein [K02012]
- BA022_17915: iron ABC transporter permease [K02011]
- BA022_17910: ABC transporter ATP-binding protein [K02010; EC 7.2.2.7]
- BA022_09900: glycine betaine ABC transporter substrate-binding protein [K02002]
- BA022_09895: ABC transporter permease [K02001]
- BA022_09890: glycine betaine/L-proline ABC transporter ATP-binding protein [K02000; EC 7.6.2.9]
- BA022_11130: hypothetical protein [K07323]
- BA022_07695: mammalian cell entry protein [K02067]
- BA022_11140: outer membrane lipid asymmetry maintenance protein MlaD [K02067]
- BA022_13670: mammalian cell entry protein [K02067]
- BA022_07700: ABC transporter permease [K02066]
- BA022_11145: ABC transporter permease [K02066]
- BA022_13680: ABC transporter permease [K02066]
- BA022_11125: anti-anti-sigma factor [K07122]
- BA022_11150: ABC transporter ATP-binding protein [K02065]
- BA022_13675: ABC transporter ATP-binding protein [K02065]
- BA022_01485: BMP family ABC transporter substrate-binding protein [K07335]
- BA022_01490: BMP family ABC transporter substrate-binding protein [K07335]
- BA022_01475: sugar ABC transporter permease [K23535]
- BA022_01480: ABC transporter permease [K23536]
- BA022_01470: ABC transporter [K23537]
- BA022_13005: ABC transporter substrate-binding protein [K17321]
- BA022_13020: ABC transporter permease [K17322]
- BA022_13015: sugar ABC transporter permease [K17323]
- BA022_13030: ABC transporter [K17324]
- BA022_13025: ABC transporter ATP-binding protein [K17325]
- BA022_00455: ABC transporter substrate-binding protein [K05813]
- BA022_10770: sn-glycerol-3-phosphate ABC transporter substrate-binding protein [K05813]
- BA022_00460: ABC transporter permease [K05814]
- BA022_10775: glycerol-3-phosphate transporter permease [K05814]
- BA022_00465: ABC transporter permease [K05815]
- BA022_10780: glycerol-3-phosphate transporter [K05815]
- BA022_00450: ABC transporter ATP-binding protein [K05816; EC 7.6.2.10]
- ugpC (BA022_10785): sn-glycerol-3-phosphate ABC transporter ATP-binding protein UgpC [K05816; EC 7.6.2.10]
- BA022_18360: phosphate ABC transporter substrate-binding protein PstS [K02040]
- BA022_06615: phosphate ABC transporter substrate-binding protein PstS [K02040]
- BA022_06610: phosphate ABC transporter permease subunit PstC [K02037]
- BA022_06605: phosphate ABC transporter, permease protein PstA [K02038]
- BA022_06600: phosphate ABC transporter ATP-binding protein [K02036; EC 7.3.2.1]
- BA022_03150: putative selenate ABC transporter substrate-binding protein [K02044]
- BA022_03140: phosphonate ABC transporter permease [K02042]
- BA022_03145: phosphonate ABC transporter [K02041; EC 7.3.2.2]
- BA022_11930: ABC transporter substrate-binding protein [K10001]
- BA022_11920: amino acid ABC transporter permease [K10002]
- BA022_11925: glutamate ABC transporter permease [K10003]
- BA022_11915: amino acid ABC transporter ATP-binding protein [K10004; EC 7.4.2.1]
- BA022_00740: leucine ABC transporter subunit substrate-binding protein LivK [K01999]
- BA022_01375: ABC transporter permease [K01999]
- BA022_01380: ABC transporter permease [K01999]
- BA022_02150: ABC transporter permease [K01999]
- BA022_02895: ABC transporter permease [K01999]
- BA022_03090: branched-chain amino acid ABC transporter substrate-binding protein [K01999]
- BA022_05455: branched chain amino acid ABC transporter substrate-binding protein [K01999]
- BA022_12630: ABC transporter permease [K01999]
- BA022_14075: ABC transporter substrate-binding protein [K01999]
- BA022_14485: ABC transporter substrate-binding protein [K01999]
- BA022_15110: branched-chain amino acid ABC transporter substrate-binding protein [K01999]
- BA022_16765: ABC transporter permease [K01999]
- BA022_02105: branched chain amino acid ABC transporter substrate-binding protein [K01999]
- BA022_00735: branched-chain amino acid ABC transporter permease LivH [K01997]
- BA022_01385: ABC transporter permease [K01997]
- BA022_00185: ABC transporter permease [K01997]
- BA022_02915: ABC transporter permease [K01997]
- BA022_03095: ABC transporter permease [K01997]
- BA022_12620: ABC transporter permease [K01997]
- BA022_14070: ABC transporter permease [K01997]
- BA022_15105: ABC transporter permease [K01997]
- BA022_00730: high-affinity branched-chain amino acid ABC transporter permease LivM [K01998]
- BA022_01390: ABC transporter permease [K01998]
- BA022_00190: ABC transporter ATP-binding protein [K01998]
- BA022_12625: ABC transporter permease [K01998]
- BA022_15100: ABC transporter permease [K01998]
- BA022_02920: ABC transporter permease [K01998]
- BA022_03100: ABC transporter permease [K01998]
- BA022_00725: high-affinity branched-chain amino acid ABC transporter ATP-binding protein LivG [K01995]
- BA022_01365: ABC transporter ATP-binding protein [K01995]
- BA022_00195: ABC transporter ATP-binding protein [K01995]
- BA022_02905: ABC transporter ATP-binding protein [K01995]
- BA022_03105: ABC transporter ATP-binding protein [K01995]
- BA022_12615: ABC transporter ATP-binding protein [K01995]
- BA022_14065: ABC transporter ATP-binding protein [K01995]
- BA022_15095: ABC transporter ATP-binding protein [K01995]
- livF (BA022_00720): branched-chain amino acid ABC transporter ATP-binding protein [K01996]
- BA022_01370: ABC transporter ATP-binding protein [K01996]
- BA022_00200: ABC transporter ATP-binding protein [K01996]
- BA022_12635: ABC transporter ATP-binding protein [K01996]
- BA022_14060: ABC transporter ATP-binding protein [K01996]
- BA022_15090: ABC transporter ATP-binding protein [K01996]
- BA022_02910: ABC transporter ATP-binding protein [K01996]
- BA022_03110: ABC transporter ATP-binding protein [K01996]
- BA022_01165: methionine ABC transporter substrate-binding protein [K02073]
- BA022_06460: metal ABC transporter substrate-binding protein [K02073]
- BA022_06470: DL-methionine transporter permease subunit [K02072]
- BA022_06475: phosphate ABC transporter ATP-binding protein [K02071]
- BA022_03975: peptide ABC transporter substrate-binding protein [K13893]
- BA022_03980: microcin ABC transporter permease [K13894]
- BA022_03985: peptide ABC transporter permease [K13895]
- BA022_03990: microcin ABC transporter ATP-binding protein [K13896]
- BA022_06345: BioY family transporter [K03523]
- BA022_06350: ABC transporter permease [K16783]
- BA022_06355: ABC transporter [K16784; EC 7.6.2.-]
- BA022_12135: sugar ABC transporter permease [K09690]
- BA022_12130: ABC transporter ATP-binding protein [K09691; EC 7.5.2.14]
- BA022_12505: nodulation protein NodJ [K09694]
- BA022_12500: nodulation factor ABC transporter ATP-binding protein NodI [K09695]
- BA022_18565: cell division protein FtsX [K09808]
- BA022_18570: lipoprotein releasing system, ATP-binding protein [K09810; EC 7.6.2.-]
- BA022_05475: LPS export ABC transporter permease LptF [K07091]
- BA022_05480: LPS export ABC transporter permease LptG [K11720]
- BA022_13220: LPS export ABC transporter ATP-binding protein [K06861; EC 7.5.2.5]
- BA022_09525: hypothetical protein [K19341]
- BA022_09520: copper ABC transporter ATP-binding protein [K19340]
- BA022_08650: ABC transporter ATP-binding protein [K14698; EC 7.-.-.-]
- BA022_08640: ABC transporter permease [K14699; EC 7.-.-.-]
- BA022_03305: lipid A export permease/ATP-binding protein MsbA [K11085; EC 7.5.2.6]
- BA022_04715: peptidase C39 [K11004]
- BA022_11965: metal ABC transporter permease [K24821]
- BA022_05760: multidrug ABC transporter ATP-binding protein [K18893]
- BA022_04340: thiol reductant ABC exporter subunit CydC [K16012]
- BA022_04335: thiol reductant ABC exporter subunit CydD [K16013]
- BA022_08845: peptide ABC transporter [K06160]
